Lipoprotein biosynthesis (diacylglyceryl transfer) in Chryseobacterium oranimense

Class: Protein modification. Proteins placed by automatic annotation (unreviewed entries).

Member: phosphatidylglycerol--prolipoprotein diacylglyceryl transferase (EC 2.5.1.145). Genes: lgt (SAMN05421866_2978, A0A1M5TGY8), lgt (SAMN05421866_3193, A0A1M5UER6)
  L-cysteinyl-[prolipoprotein] + a 1,2-diacyl-sn-glycero-3-phospho-(1'-sn-glycerol) = an S-1,2-diacyl-sn-glyceryl-L-cysteinyl-[prolipoprotein] + sn-glycerol 1-phosphate + H(+) [RHEA:56712]
